Monobactam biosynthesis - Stratiformator vulcanicus
KEGG pathway svp00261
Organism: Stratiformator vulcanicus (Prokaryotes > Bacteria > Planctomycetota > Stratiformator)
The steps and any description are KEGG's general ones. This genome's genes are matched to them by orthology.
Only part of this genome's gene assignments is listed here.
Class: Metabolism > Biosynthesis of other secondary metabolites

Monobactams are beta-lactam antibiotics containing a monocyclic beta-lactam nucleus, which is structurally different from penicillin and cephalosporin core structures with another fused ring. This diagram shows biosynthesis of nocardicin A, a naturally occurring monobactam, via the pentapeptide formed by condensation of L-4-hydroxyphenylglycine (L-pHPG), L-arginine and L-serine. Other naturally occurring monobactams are also shown but the biosynthetic pathway is not yet fully characterized. Sulfazecin and other 3-aminomonobactamic acid derivatives are derived from serine or threonine, and tabtoxinine-beta-lactam is a phytotoxin. Aztreonam, a synthetic monobactam originally isolated as SQ 26,180 from Chromobacterium violaceum, is the first clinically used monobactam.

Reactions:
* L-Aspartate => 4-Phospho-L-aspartate. ATP + L-Aspartate <=> ADP + 4-Phospho-L-aspartate (R00480, EC 2.7.2.4). Catalysed by aspartate kinase: lysC (Pan189_23600).
* Sulfate => Adenylyl sulfate. ATP + Sulfate <=> Diphosphate + Adenylyl sulfate (R00529, EC 2.7.7.4). Catalysed by sulfate adenylyltransferase: sat (Pan189_20380).
* Pyruvate + L-Aspartate 4-semialdehyde => (2S,4S)-4-Hydroxy-2,3,4,5-tetrahydrodipicolinate. L-Aspartate 4-semialdehyde + Pyruvate <=> (2S,4S)-4-Hydroxy-2,3,4,5-tetrahydrodipicolinate + H2O (R10147, EC 4.3.3.7). Catalysed by 4-hydroxy-tetrahydrodipicolinate synthase: dapA (Pan189_16580).
* (2S,4S)-4-Hydroxy-2,3,4,5-tetrahydrodipicolinate => 2,3,4,5-Tetrahydrodipicolinate. 2,3,4,5-Tetrahydrodipicolinate + NAD+ + H2O <=> (2S,4S)-4-Hydroxy-2,3,4,5-tetrahydrodipicolinate + NADH + H+ (R04198, EC 1.17.1.8). Catalysed by 4-hydroxy-tetrahydrodipicolinate reductase: dapB (Pan189_35650).
* (2S,4S)-4-Hydroxy-2,3,4,5-tetrahydrodipicolinate => 2,3,4,5-Tetrahydrodipicolinate. 2,3,4,5-Tetrahydrodipicolinate + NADP+ + H2O <=> (2S,4S)-4-Hydroxy-2,3,4,5-tetrahydrodipicolinate + NADPH + H+ (R04199, EC 1.17.1.8). Catalysed by 4-hydroxy-tetrahydrodipicolinate reductase: dapB.

Other genes on the map:
* asd (Pan189_23950): Aspartate-semialdehyde dehydrogenase [K00133; EC 1.2.1.11]
